Pathway: Glyoxylate and dicarboxylate metabolism - Streptomyces antimycoticus
KEGG pathway sant00630
Organism: Streptomyces antimycoticus (Prokaryotes > Bacteria > Actinomycetota > Streptomyces)
Genes are placed on KEGG's reference pathway by orthology. The organism may not use every step.
Only part of this genome's gene assignments is listed here.
Class: Metabolism > Carbohydrate metabolism

[Propanoyl-CoA metabolism, propanoyl-CoA => succinyl-CoA (module M00741, complete in this genome)]
Step 1: Propanoyl-CoA => (S)-Methylmalonyl-CoA. ATP + Propanoyl-CoA + HCO3- <=> ADP + Orthophosphate + (S)-Methylmalonyl-CoA (R01859, EC 6.4.1.3). Catalysed by propionyl-CoA carboxylase beta subunit: QR300_02910, QR300_25380; acetyl-CoA/propionyl-CoA/long-chain acyl-CoA carboxylase, biotin carboxylase, biotin carboxyl carrier protein: QR300_02925, QR300_25355, QR300_26960; acyl-CoA carboxylase epsilon subunit: QR300_25375.
Step 2: (S)-Methylmalonyl-CoA => (R)-Methylmalonyl-CoA. (R)-Methylmalonyl-CoA <=> (S)-Methylmalonyl-CoA (R02765, EC 5.1.99.1). Catalysed by methylmalonyl-CoA/ethylmalonyl-CoA epimerase: mce (QR300_14785).
Step 3: (R)-Methylmalonyl-CoA <=> Succinyl-CoA (R00833, EC 5.4.99.2). Catalysed by methylmalonyl-CoA mutase: scpA (QR300_05625), mutA (QR300_05630); methylmalonyl-CoA mutase, N-terminal domain: QR300_25005.

[Glyoxylate cycle (module M00012, partly present)]
Step 1: Acetyl-CoA + Oxaloacetate <=> Citrate. Citrate + CoA <=> Acetyl-CoA + H2O + Oxaloacetate (R00351, EC 2.3.3.1). Catalysed by citrate synthase: QR300_24475, QR300_27675.
Step 2: Citrate <=> cis-Aconitate. Citrate <=> cis-Aconitate + H2O (R01325, EC 4.2.1.3). Catalysed by aconitate hydratase: acnA (QR300_12230), QR300_36225.
Step 3: cis-Aconitate <=> Isocitrate. Isocitrate <=> cis-Aconitate + H2O (R01900, EC 4.2.1.3). Catalysed by aconitate hydratase: acnA, QR300_36225.
Step 4: Isocitrate => Glyoxylate. Reaction R00479.
Step 5: Acetyl-CoA + Glyoxylate <=> (S)-Malate. (S)-Malate + CoA <=> Acetyl-CoA + H2O + Glyoxylate (R00472, EC 2.3.3.9). Catalysed by malate synthase: aceB (QR300_01260), aceB (QR300_11565).
Step 6: (S)-Malate <=> Oxaloacetate. (S)-Malate + NAD+ <=> Oxaloacetate + NADH + H+ (R00342, EC 1.1.1.37). Catalysed by malate dehydrogenase: QR300_24825.

[Further reactions]
  Acetyl-CoA => Acetoacetyl-CoA. 2 Acetyl-CoA <=> CoA + Acetoacetyl-CoA (R00238, EC 2.3.1.16, 2.3.1.9). Catalysed by acetyl-CoA C-acetyltransferase: QR300_02025, QR300_09625, QR300_14780, QR300_25575, QR300_30260, QR300_37020, QR300_37705.
  (2S)-Ethylmalonyl-CoA <=> (2R)-Ethylmalonyl-CoA (R09979, EC 5.1.99.1). Catalysed by methylmalonyl-CoA/ethylmalonyl-CoA epimerase: mce.
  (2R)-Ethylmalonyl-CoA <=> (2S)-Methylsuccinyl-CoA (R09292, EC 5.4.99.63). Catalysed by ethylmalonyl-CoA mutase: QR300_11060.
  2-Phosphoglycolate => Glycolate. 2-Phosphoglycolate + H2O <=> Glycolate + Orthophosphate (R01334, EC 3.1.3.18). Catalysed by phosphoglycolate phosphatase: QR300_09855, QR300_24295.
  Glycolate + Oxygen <=> Glyoxylate + Hydrogen peroxide (R00475, EC 1.1.3.15). Catalysed by glycolate dehydrogenase FAD-linked subunit: QR300_26495, QR300_38345.
  Hydrogen peroxide => Oxygen. 2 Hydrogen peroxide <=> Oxygen + 2 H2O (R00009, EC 1.11.1.6). Catalysed by catalase: QR300_10940, QR300_15845.
  Glyoxylate + L-Glutamate => 2-Oxoglutarate + Glycine. Glycine + 2-Oxoglutarate <=> Glyoxylate + L-Glutamate (R00372, EC 2.6.1.-). Catalysed by 2-aminoadipate transaminase: QR300_38960.
  Glyoxylate => Glycine. L-Alanine + Glyoxylate <=> Pyruvate + Glycine (R00369, EC 2.6.1.-). Catalysed by 2-aminoadipate transaminase: QR300_38960.
  Glycine => L-Serine. 5,10-Methylenetetrahydrofolate + Glycine + H2O <=> Tetrahydrofolate + L-Serine (R00945, EC 2.1.2.1). Catalysed by glycine hydroxymethyltransferase: glyA (QR300_14235), glyA (QR300_14940), glyA (QR300_24905).
  Glycine => Ammonia. Glycine + Tetrahydrofolate + NAD+ <=> 5,10-Methylenetetrahydrofolate + Ammonia + CO2 + NADH + H+ (R01221, EC 1.4.1.27). Catalysed by glycine cleavage system P protein (glycine dehydrogenase): gcvP (QR300_37375); dihydrolipoyl dehydrogenase: lpdA (QR300_04075), lpdA (QR300_31050); glycine cleavage system T protein (aminomethyltransferase): gcvT (QR300_14225); glycine cleavage system H protein: gcvH (QR300_14230).
  Glyoxylate => 2-Hydroxy-3-oxopropanoate. 2 Glyoxylate <=> 2-Hydroxy-3-oxopropanoate + CO2 (R00013, EC 4.1.1.47). Catalysed by tartronate-semialdehyde synthase: gcl (QR300_01240).
  Formate <=> CO2. Formate + NAD+ <=> H+ + CO2 + NADH (R00519, EC 1.17.1.9). Catalysed by formate dehydrogenase major subunit: fdh (QR300_04250); formate dehydrogenase subunit gamma: QR300_33695.
  Formyl-CoA => Oxalyl-CoA + Formate. Formyl-CoA + Oxalate <=> Formate + Oxalyl-CoA (R07290, EC 2.8.3.16). Catalysed by formyl-CoA transferase: frc (QR300_10480).
  2-Oxoglutarate + Glyoxylate => 2-Hydroxy-3-oxoadipate. 2-Hydroxy-3-oxoadipate + CO2 <=> 2-Oxoglutarate + Glyoxylate (R00474, EC 2.2.1.5). Catalysed by multifunctional 2-oxoglutarate metabolism enzyme: QR300_15430.
  Glycolate => Glyoxylate. Glycolate + Acceptor <=> Glyoxylate + Reduced acceptor (R00476, EC 1.1.99.14). Catalysed by glycolate dehydrogenase FAD-linked subunit: QR300_26495, QR300_38345.
  L-Glutamate => L-Glutamine. ATP + L-Glutamate + Ammonia <=> ADP + Orthophosphate + L-Glutamine (R00253, EC 6.3.1.2). Catalysed by glutamine synthetase: QR300_05795, QR300_09330, glnA (QR300_30720), glnA (QR300_30960).
  Hydroxypyruvate <=> 2-Hydroxy-3-oxopropanoate (R01394, EC 5.3.1.22). Catalysed by hydroxypyruvate isomerase: QR300_01250, QR300_03135.
  D-Glycerate <=> 2-Hydroxy-3-oxopropanoate. D-Glycerate + NAD+ <=> 2-Hydroxy-3-oxopropanoate + NADH + H+ (R01745, EC 1.1.1.60). Catalysed by 2-hydroxy-3-oxopropionate reductase: QR300_01245.
  D-Glycerate <=> 2-Hydroxy-3-oxopropanoate. D-Glycerate + NADP+ <=> 2-Hydroxy-3-oxopropanoate + NADPH + H+ (R01747, EC 1.1.1.60). Catalysed by 2-hydroxy-3-oxopropionate reductase: QR300_01245.
  D-Glycerate => 2-Phospho-D-glycerate. D-Glycerate + ATP <=> 2-Phospho-D-glycerate + ADP (R08572, EC 2.7.1.165). Catalysed by glycerate 2-kinase: QR300_11090, QR300_35800.
  Acetate => Acetyl-CoA. ATP + Acetate + CoA <=> AMP + Diphosphate + Acetyl-CoA (R00235, EC 6.2.1.1). Catalysed by acetyl-CoA synthetase: QR300_04640, acs (QR300_11365), QR300_11615, acs (QR300_23100), QR300_34750.
  4-Hydroxy-2-oxoglutarate <=> Pyruvate + Glyoxylate (R00470, EC 4.1.3.42). Catalysed by 2-dehydro-3-deoxyphosphogluconate aldolase / (4S)-4-hydroxy-2-oxoglutarate aldolase: QR300_03935, eda (QR300_11505), eda (QR300_30485).
  N-Formylderivatives => Formate. 10-Formyltetrahydrofolate + H2O <=> Formate + Tetrahydrofolate (R00944, EC 3.5.1.10). Catalysed by formyltetrahydrofolate deformylase: purU (QR300_24555).
  meso-Tartaric acid <=> 2-Hydroxy-3-oxosuccinate. meso-Tartaric acid + NAD+ <=> 2-Hydroxy-3-oxosuccinate + NADH + H+ (R02545, EC 1.1.1.93). Catalysed by tartrate dehydrogenase/decarboxylase / D-malate dehydrogenase: QR300_41185.
  (R,R)-Tartaric acid <=> 2-Hydroxy-3-oxosuccinate. (R,R)-Tartaric acid + NAD+ <=> 2-Hydroxy-3-oxosuccinate + NADH + H+ (R06180, EC 1.1.1.93). Catalysed by tartrate dehydrogenase/decarboxylase / D-malate dehydrogenase: QR300_41185.

[Modules complete in this genome]
  Propanoyl-CoA metabolism, propanoyl-CoA => succinyl-CoA (M00741)
  Glycine cleavage system (M00621)
